carotenoid cleavage in Chlorella ohadii
Subsystem of Chlorella Ohadii GEM (fayazsoleymani/c_ohadii_GEM), a genome-scale metabolic model of Chlorella ohadii. It holds 5 reactions and 2 genes.

1. all-trans-beta-apo-10'-carotenal cleavage dioxygenase, EC 1.13.11.70
   all-trans-10'-apo-beta-carotenal + oxygen -> 13-apo-beta-carotenone + (2E,4E,6E)-4-methylocta-2,4,6-trienedial  (cytoplasm)
   Genes: KAI7842354.1
   KEGG R10560

2. lycopene dioxygenase
   all-trans-lycopene + 2 oxygen -> pseudoionone + 8',10-diapocarotene-8',10-dial + geranial  (cytoplasm)
   Genes: KAI7842792.1

3. zeaxanthin dioxygenase, EC 1.13.11.71
   zeaxanthin + 2 oxygen -> 2 3-hydroxy-beta-ionone + 4,9-dimethyldodeca-2,4,6,8,10-pentaene-1,12-dial  (cytoplasm)
   Genes: KAI7842792.1

4. lycopene dioxygenase
   all-trans-lycopene + 2 oxygen -> 2 pseudoionone + 4,9-dimethyldodeca-2,4,6,8,10-pentaene-1,12-dial  (cytoplasm)
   Genes: KAI7842792.1

5. lycopene dioxygenase
   all-trans-lycopene + 2 oxygen -> pseudoionone + 10',6-diapocarotene-10',6-dial + sulcatone  (cytoplasm)
   Genes: KAI7842792.1